Glyoxylate cycle in Calidithermus terrae

Class: Carbohydrate metabolism. Proteins placed by automatic annotation (unreviewed entries).

Sub-pathway: (S)-malate from isocitrate
Step 2 of 2: malate synthase (EC 2.3.3.9). Genes: aceB (Mterra_02190, A0A399EGE7)
  glyoxylate + acetyl-CoA + H2O = (S)-malate + CoA + H(+) [RHEA:18181]
